Organism: Solanum lycopersicum
Source: MapMan bin assignment (MapMan store resource 539)

Genes assigned to this bin (2):
- rbcL (ribulose-1,5-bisphosphate carboxylase/oxygenase large subunit)
- Solyc00g500063

MapMan bin: Photosynthesis > calvin cycle > ribulose-1,5-bisphosphat carboxylase/oxygenase (RuBisCo) activity > RuBisCo heterodimer > large subunit
Identifier: 1.2.1.1.1
Parent bin: Photosynthesis > calvin cycle > ribulose-1,5-bisphosphat carboxylase/oxygenase (RuBisCo) activity > RuBisCo heterodimer
